L-kynurenine degradation in Solitalea canadensis DSM 3403

Class: Amino-acid degradation. Proteins placed by automatic annotation (unreviewed entries).

Sub-pathway: L-alanine and anthranilate from L-kynurenine
Step 1 of 1: kynureninase (EC 3.7.1.3). Genes: kynU (Solca_1427, H8KVK8)
  3-hydroxy-L-kynurenine + H2O = 3-hydroxyanthranilate + L-alanine + H(+) [RHEA:25143]
  L-kynurenine + H2O = anthranilate + L-alanine + H(+) [RHEA:16813]
